A KEGG organism pathway
Organism: Kineococcus radiotolerans (Prokaryotes > Bacteria > Actinomycetota > Kineococcus)
The steps and any description are KEGG's general ones. This genome's genes are matched to them by orthology.

Reaction sequence 1
1. L-Aspartate => 4-Phospho-L-aspartate. ATP + L-Aspartate <=> ADP + 4-Phospho-L-aspartate (R00480, EC 2.7.2.4). Catalysed by aspartate kinase: Krad_0463.
2. 4-Phospho-L-aspartate => L-Aspartate 4-semialdehyde. L-Aspartate 4-semialdehyde + Orthophosphate + NADP+ <=> 4-Phospho-L-aspartate + NADPH + H+ (R02291, EC 1.2.1.11). Catalysed by aspartate-semialdehyde dehydrogenase: Krad_0462.
3. L-Aspartate 4-semialdehyde => (2S,4S)-4-Hydroxy-2,3,4,5-tetrahydrodipicolinate. L-Aspartate 4-semialdehyde + Pyruvate <=> (2S,4S)-4-Hydroxy-2,3,4,5-tetrahydrodipicolinate + H2O (R10147, EC 4.3.3.7). Catalysed by 4-hydroxy-tetrahydrodipicolinate synthase: Krad_1479, Krad_2014.
4. (2S,4S)-4-Hydroxy-2,3,4,5-tetrahydrodipicolinate => 2,3,4,5-Tetrahydrodipicolinate. 2,3,4,5-Tetrahydrodipicolinate + NAD+ + H2O <=> (2S,4S)-4-Hydroxy-2,3,4,5-tetrahydrodipicolinate + NADH + H+ (R04198, EC 1.17.1.8). Catalysed by 4-hydroxy-tetrahydrodipicolinate reductase: Krad_1468. Alternatively: 2,3,4,5-Tetrahydrodipicolinate + NADP+ + H2O <=> (2S,4S)-4-Hydroxy-2,3,4,5-tetrahydrodipicolinate + NADPH + H+ (R04199, EC 1.17.1.8). Catalysed by 4-hydroxy-tetrahydrodipicolinate reductase: Krad_1468.
5. 2,3,4,5-Tetrahydrodipicolinate => N-Succinyl-2-L-amino-6-oxoheptanedioate. Succinyl-CoA + 2,3,4,5-Tetrahydrodipicolinate + H2O <=> CoA + N-Succinyl-2-L-amino-6-oxoheptanedioate (R04365, EC 2.3.1.117). Catalysed by 2,3,4,5-tetrahydropyridine-2,6-dicarboxylate N-succinyltransferase: Krad_1142.
6. N-Succinyl-2-L-amino-6-oxoheptanedioate <=> N-Succinyl-LL-2,6-diaminoheptanedioate. N-Succinyl-LL-2,6-diaminoheptanedioate + 2-Oxoglutarate <=> N-Succinyl-2-L-amino-6-oxoheptanedioate + L-Glutamate (R04475, EC 2.6.1.17). Catalysed by acetylornithine/N-succinyldiaminopimelate aminotransferase: Krad_3158; N-succinyldiaminopimelate aminotransferase: Krad_1414.
7. N-Succinyl-LL-2,6-diaminoheptanedioate => LL-2,6-Diaminoheptanedioate. N-Succinyl-LL-2,6-diaminoheptanedioate + H2O <=> Succinate + LL-2,6-Diaminoheptanedioate (R02734, EC 3.5.1.18). Catalysed by succinyl-diaminopimelate desuccinylase: Krad_1143.
8. LL-2,6-Diaminoheptanedioate <=> meso-2,6-Diaminoheptanedioate (R02735, EC 5.1.1.7). Catalysed by diaminopimelate epimerase: Krad_1501.
9. meso-2,6-Diaminoheptanedioate => L-Lysine. meso-2,6-Diaminoheptanedioate <=> L-Lysine + CO2 (R00451, EC 4.1.1.20). Catalysed by diaminopimelate decarboxylase: Krad_1251.

Further reactions
- 2-Oxoadipate <=> L-2-Aminoadipate. L-2-Aminoadipate + 2-Oxoglutarate <=> 2-Oxoadipate + L-Glutamate (R01939, EC 2.6.1.39). Catalysed by 2-aminoadipate transaminase: Krad_3585.
- meso-2,6-Diaminoheptanedioate => UDP-N-acetylmuramoyl-L-alanyl-gamma-D-glutamyl-meso-2,6-diaminopimelate. ATP + UDP-N-acetylmuramoyl-L-alanyl-D-glutamate + meso-2,6-Diaminoheptanedioate <=> ADP + Orthophosphate + UDP-N-acetylmuramoyl-L-alanyl-gamma-D-glutamyl-meso-2,6-diaminopimelate (R02788, EC 6.3.2.13). Catalysed by UDP-N-acetylmuramoyl-L-alanyl-D-glutamate--2,6-diaminopimelate ligase: Krad_1782, Krad_3204.
- UDP-N-acetylmuramoyl-L-alanyl-gamma-D-glutamyl-meso-2,6-diaminopimelate => UDP-N-acetylmuramoyl-L-alanyl-D-glutamyl-6-carboxy-L-lysyl-D-alanyl-D-alanine. ATP + UDP-N-acetylmuramoyl-L-alanyl-gamma-D-glutamyl-meso-2,6-diaminopimelate + D-Alanyl-D-alanine <=> ADP + Orthophosphate + UDP-N-acetylmuramoyl-L-alanyl-D-glutamyl-6-carboxy-L-lysyl-D-alanyl-D-alanine (R04617, EC 6.3.2.10). Catalysed by UDP-N-acetylmuramoyl-tripeptide--D-alanyl-D-alanine ligase: Krad_3203.
- L-Homoserine <=> L-Aspartate 4-semialdehyde. L-Homoserine + NAD+ <=> L-Aspartate 4-semialdehyde + NADH + H+ (R01773, EC 1.1.1.3). Catalysed by homoserine dehydrogenase: Krad_1252.
- L-Homoserine <=> L-Aspartate 4-semialdehyde. L-Homoserine + NADP+ <=> L-Aspartate 4-semialdehyde + NADPH + H+ (R01775, EC 1.1.1.3). Catalysed by homoserine dehydrogenase: Krad_1252.

Name of this pathway: Lysine biosynthesis - Kineococcus radiotolerans
KEGG pathway kra00300
Class: Metabolism > Amino acid metabolism

Modules complete in this genome
- Lysine biosynthesis, succinyl-DAP pathway, aspartate => lysine (M00016)
